D-Amino acid metabolism - Corynebacterium frankenforstense
KEGG pathway cfk00470
Organism: Corynebacterium frankenforstense (Prokaryotes > Bacteria > Actinomycetota > Corynebacterium)
The steps and any description are KEGG's general ones. This genome's genes are matched to them by orthology.
Class: Metabolism > Metabolism of other amino acids

## Reactions
  D-Alanine => D-Alanyl-D-alanine. ATP + 2 D-Alanine <=> ADP + Orthophosphate + D-Alanyl-D-alanine (R01150, EC 6.3.2.4). Catalysed by D-alanine-D-alanine ligase: CFRA_06475.
  D-Glutamine => D-Glutamate. D-Glutamine + H2O <=> D-Glutamate + Ammonia (R01579, EC 3.5.1.2). Catalysed by glutaminase: CFRA_09450; phosphoribosylformylglycinamidine synthase subunit PurQ / glutaminase: CFRA_10025.
  D-Glutamate => UDP-N-acetylmuramoyl-L-alanyl-D-glutamate. ATP + UDP-N-acetylmuramoyl-L-alanine + D-Glutamate <=> ADP + Orthophosphate + UDP-N-acetylmuramoyl-L-alanyl-D-glutamate (R02783, EC 6.3.2.9). Catalysed by UDP-N-acetylmuramoylalanine--D-glutamate ligase: murD (CFRA_08090).
  L-Glutamate <=> D-Glutamate (R00260, EC 5.1.1.3). Catalysed by glutamate racemase: CFRA_09625.
  D-Serine <=> Pyruvate. D-Serine <=> Pyruvate + Ammonia (R00221, EC 4.3.1.18). Catalysed by D-serine dehydratase: CFRA_09190.
  meso-2,6-Diaminoheptanedioate => L-Lysine. meso-2,6-Diaminoheptanedioate <=> L-Lysine + CO2 (R00451, EC 4.1.1.20). Catalysed by diaminopimelate decarboxylase: CFRA_06990.
